Organism: Helianthus annuus
Source: MapMan bin assignment (PLAZA 5.0)

Component VPS20 (1):
HanXRQChr09g0241311

Component VPS32/SNF7 (4):
HanXRQChr07g0198661, HanXRQChr02g0047951, HanXRQChr04g0118851, HanXRQChr04g0117431

Component VPS2/CHMP2 (4):
HanXRQChr04g0119101 HanXRQChr04g0126031 HanXRQChr06g0172451 HanXRQChr12g0354141

Component VPS24 (2):
HanXRQChr01g0019541 HanXRQChr04g0103601

Associated component VPS46/CHMP1 (2):
HanXRQChr02g0031491, HanXRQChr09g0275481

Associated component VPS60 (3):
HanXRQChr02g0053561 HanXRQChr05g0146171 HanXRQChr05g0162021

Associated component FREE1 (3):
HanXRQChr06g0183801, HanXRQChr14g0429841, HanXRQChr16g0531491

Regulatory component PROS (2):
HanXRQChr11g0332791, HanXRQChr12g0366441

MapMan bin: Vesicle trafficking > endocytic trafficking > ESCRT-mediated sorting > ESCRT-III complex
Identifier: 22.4.1.3
Parent bin: Vesicle trafficking > endocytic trafficking > ESCRT-mediated sorting
Child terms with annotated genes: Vesicle trafficking > endocytic trafficking > ESCRT-mediated sorting > ESCRT-III complex > component VPS20 (1); Vesicle trafficking > endocytic trafficking > ESCRT-mediated sorting > ESCRT-III complex > component VPS32/SNF7 (4); Vesicle trafficking > endocytic trafficking > ESCRT-mediated sorting > ESCRT-III complex > component VPS2/CHMP2 (4); Vesicle trafficking > endocytic trafficking > ESCRT-mediated sorting > ESCRT-III complex > component VPS24 (2); Vesicle trafficking > endocytic trafficking > ESCRT-mediated sorting > ESCRT-III complex > associated component VPS46/CHMP1 (2); Vesicle trafficking > endocytic trafficking > ESCRT-mediated sorting > ESCRT-III complex > associated component VPS60 (3); Vesicle trafficking > endocytic trafficking > ESCRT-mediated sorting > ESCRT-III complex > associated component FREE1 (3); Vesicle trafficking > endocytic trafficking > ESCRT-mediated sorting > ESCRT-III complex > regulatory component PROS (2)
